Photosynthesis > photophosphorylation > photosystem II > assembly > HCF244-OHP assembly factor complex > component OHP2
Acer truncatum, MapMan bin assignment (PLAZA 5.0)

Identifier: 1.1.1.3.7.3
Parent bin: Photosynthesis > photophosphorylation > photosystem II > assembly > HCF244-OHP assembly factor complex

Genes assigned to this bin (1):
- Atru.chr13.2018
